Organism: Capsicum baccatum. Proteins placed by automatic annotation (unreviewed entries).

Sub-pathway: isopentenyl diphosphate from (R)-mevalonate
Step 1 of 3: mevalonate kinase (EC 2.7.1.36). Genes: CQW23_20217 (A0A2G2W7Z9)
  (R)-mevalonate + ATP = (R)-5-phosphomevalonate + ADP + H(+) [RHEA:17065]

Not placed at a step:
Other members. Genes: CQW23_14791 (A0A2G2WK65), CQW23_00847 (A0A2G2XLW0)

Pathway: isopentenyl diphosphate biosynthesis via mevalonate pathway (isoprenoid biosynthesis) in Capsicum baccatum.
